BGIOSGA020596 targets (part 1 of 2)
Oryza sativa Indica Group, PlantRegMap

Method: promoter scan with the factor's binding motif, no further support

Genes with the motif in their promoter (3665):
BGIOSGA035410, BGIOSGA015678, BGIOSGA024312, BGIOSGA033369, BGIOSGA036632, BGIOSGA020350, BGIOSGA006013, BGIOSGA020954, BGIOSGA040716, BGIOSGA024483, BGIOSGA001318, BGIOSGA031298, BGIOSGA028346, BGIOSGA036811, BGIOSGA028517, BGIOSGA031637, BGIOSGA021049, BGIOSGA035438, BGIOSGA014024, BGIOSGA037349, BGIOSGA003246, BGIOSGA025437, BGIOSGA018854, BGIOSGA030686, BGIOSGA023686,
BGIOSGA002216, BGIOSGA033382, BGIOSGA027900, BGIOSGA035790, BGIOSGA002652, BGIOSGA014016, BGIOSGA033523, BGIOSGA017269, BGIOSGA025660, BGIOSGA020088, BGIOSGA031920, BGIOSGA013257, BGIOSGA025677, BGIOSGA004316, BGIOSGA025912, BGIOSGA002966, BGIOSGA031136, BGIOSGA036242, BGIOSGA024327, BGIOSGA009582, BGIOSGA005301, BGIOSGA022158, BGIOSGA001722, BGIOSGA030050, BGIOSGA009336,
BGIOSGA025810, BGIOSGA010838, BGIOSGA015080, BGIOSGA010055, BGIOSGA032922, BGIOSGA035749, BGIOSGA002689, BGIOSGA035694, BGIOSGA020687, BGIOSGA024346, BGIOSGA015884, BGIOSGA036372, BGIOSGA011647, BGIOSGA002824, BGIOSGA010699, BGIOSGA002559, BGIOSGA035660, BGIOSGA024177, BGIOSGA004289, BGIOSGA036689, BGIOSGA007016, BGIOSGA027584, BGIOSGA027883, BGIOSGA030363, BGIOSGA019344,
BGIOSGA027594, BGIOSGA029122, BGIOSGA019659, BGIOSGA030315, BGIOSGA028729, BGIOSGA009797, BGIOSGA034974, BGIOSGA030398, BGIOSGA027111, BGIOSGA013582, BGIOSGA010602, BGIOSGA036682, BGIOSGA028448, BGIOSGA007375, BGIOSGA004334, BGIOSGA005085, BGIOSGA027196, BGIOSGA023117, BGIOSGA030231, BGIOSGA005129, BGIOSGA001967, BGIOSGA015691, BGIOSGA009779, BGIOSGA002184, BGIOSGA013821,
BGIOSGA023244, BGIOSGA027766, BGIOSGA006676, BGIOSGA001875, BGIOSGA027760, BGIOSGA032799, BGIOSGA012488, BGIOSGA022004, BGIOSGA023047, BGIOSGA020881, BGIOSGA032924, BGIOSGA037108, BGIOSGA010525, BGIOSGA020683, BGIOSGA004110, BGIOSGA007528, BGIOSGA000212, BGIOSGA015985, BGIOSGA037637, BGIOSGA018335, BGIOSGA011321, BGIOSGA024584, BGIOSGA039259, BGIOSGA009894, BGIOSGA002891,
BGIOSGA036127, BGIOSGA005635, BGIOSGA025104, BGIOSGA034621, BGIOSGA037341, BGIOSGA037865, BGIOSGA027485, BGIOSGA032991, BGIOSGA024428, BGIOSGA039810, BGIOSGA035789, BGIOSGA023631, BGIOSGA040179, BGIOSGA005581, BGIOSGA028744, BGIOSGA005501, BGIOSGA030864, BGIOSGA037586, BGIOSGA034833, BGIOSGA035489, BGIOSGA021673, BGIOSGA035331, BGIOSGA002174, BGIOSGA012812, BGIOSGA014197,
BGIOSGA036171, BGIOSGA023375, BGIOSGA034992, BGIOSGA008222, BGIOSGA007227, BGIOSGA010552, BGIOSGA003527, BGIOSGA018921, BGIOSGA017832, BGIOSGA029519, BGIOSGA003355, BGIOSGA006745, BGIOSGA021256, BGIOSGA036987, BGIOSGA002748, BGIOSGA038035, BGIOSGA020587, BGIOSGA019368, BGIOSGA026481, BGIOSGA034405, BGIOSGA037012, BGIOSGA014475, BGIOSGA015952, BGIOSGA015341, BGIOSGA011398,
BGIOSGA034993, BGIOSGA001569, BGIOSGA032586, BGIOSGA012252, BGIOSGA018689, BGIOSGA006594, BGIOSGA000200, BGIOSGA021373, BGIOSGA013963, BGIOSGA002060, BGIOSGA020662, BGIOSGA033721, BGIOSGA022605, BGIOSGA035369, BGIOSGA032962, BGIOSGA008221, BGIOSGA002948, BGIOSGA029438, BGIOSGA024622, BGIOSGA005124, BGIOSGA015344, BGIOSGA036844, BGIOSGA015605, BGIOSGA025466, BGIOSGA016606,
BGIOSGA020633, BGIOSGA006012, BGIOSGA028283, BGIOSGA034598, BGIOSGA010960, BGIOSGA031191, BGIOSGA010994, BGIOSGA008509, BGIOSGA007645, BGIOSGA013700, BGIOSGA014795, BGIOSGA030883, BGIOSGA009904, BGIOSGA003212, BGIOSGA022439, BGIOSGA034227, BGIOSGA000481, BGIOSGA012517, BGIOSGA036950, BGIOSGA011425, BGIOSGA021654, BGIOSGA040122, BGIOSGA016961, BGIOSGA015964, BGIOSGA020292,
BGIOSGA030892, BGIOSGA030480, BGIOSGA040633, BGIOSGA005244, BGIOSGA022938, BGIOSGA026171, BGIOSGA028671, BGIOSGA026502, BGIOSGA036074, BGIOSGA036362, BGIOSGA031061, BGIOSGA021536, BGIOSGA008800, BGIOSGA027417, BGIOSGA024637, BGIOSGA040010, BGIOSGA019142, BGIOSGA034317, BGIOSGA023278, BGIOSGA013157, BGIOSGA036883, BGIOSGA005459, BGIOSGA037709, BGIOSGA017077, BGIOSGA026618,
BGIOSGA008096, BGIOSGA035454, BGIOSGA006298, BGIOSGA023567, BGIOSGA024914, BGIOSGA037573, BGIOSGA005237, BGIOSGA006262, BGIOSGA032588, BGIOSGA030401, BGIOSGA002341, BGIOSGA032239, BGIOSGA024697, BGIOSGA020502, BGIOSGA021021, BGIOSGA031676, BGIOSGA008711, BGIOSGA038724, BGIOSGA035719, BGIOSGA038636, BGIOSGA012859, BGIOSGA022143, BGIOSGA030792, BGIOSGA002701, BGIOSGA022316,
BGIOSGA022688, BGIOSGA028501, BGIOSGA023269, BGIOSGA037078, BGIOSGA013602, BGIOSGA035439, BGIOSGA024821, BGIOSGA006430, BGIOSGA029408, BGIOSGA001983, BGIOSGA017135, BGIOSGA005361, BGIOSGA026220, BGIOSGA035890, BGIOSGA029568, BGIOSGA017948, BGIOSGA025328, BGIOSGA003861, BGIOSGA024472, BGIOSGA033401, BGIOSGA026800, BGIOSGA025964, BGIOSGA034075, BGIOSGA035669, BGIOSGA004301,
BGIOSGA029752, BGIOSGA039592, BGIOSGA029929, BGIOSGA034274, BGIOSGA001457, BGIOSGA029245, BGIOSGA003031, BGIOSGA017324, BGIOSGA002713, BGIOSGA027946, BGIOSGA002758, BGIOSGA024355, BGIOSGA005357, BGIOSGA000413, BGIOSGA034588, BGIOSGA015523, BGIOSGA015334, BGIOSGA031171, BGIOSGA000634, BGIOSGA005748, BGIOSGA010695, BGIOSGA037659, BGIOSGA037826, BGIOSGA023812, BGIOSGA017633,
BGIOSGA011709, BGIOSGA020976, BGIOSGA011860, BGIOSGA012584, BGIOSGA030118, BGIOSGA034884, BGIOSGA032574, BGIOSGA033656, BGIOSGA018434, BGIOSGA023195, BGIOSGA026035, BGIOSGA015381, BGIOSGA018690, BGIOSGA020583, BGIOSGA025204, BGIOSGA022631, BGIOSGA037544, BGIOSGA019164, BGIOSGA015364, BGIOSGA033185, BGIOSGA029124, BGIOSGA003234, BGIOSGA002660, BGIOSGA028338, BGIOSGA016394,
BGIOSGA009597, BGIOSGA025758, BGIOSGA032875, BGIOSGA028227, BGIOSGA027270, BGIOSGA009624, BGIOSGA008284, BGIOSGA015825, BGIOSGA025028, BGIOSGA034643, BGIOSGA011704, BGIOSGA021718, BGIOSGA019026, BGIOSGA027444, BGIOSGA022103, BGIOSGA036604, BGIOSGA012200, BGIOSGA021052, BGIOSGA026341, BGIOSGA010729, BGIOSGA002756, BGIOSGA009879, BGIOSGA034367, BGIOSGA025669, BGIOSGA026466,
BGIOSGA037624, BGIOSGA037813, BGIOSGA000580, BGIOSGA033980, BGIOSGA032928, BGIOSGA000008, BGIOSGA003415, BGIOSGA009068, BGIOSGA017681, BGIOSGA007881, BGIOSGA001601, BGIOSGA003044, BGIOSGA002162, BGIOSGA030722, BGIOSGA018457, BGIOSGA021895, BGIOSGA030570, BGIOSGA032843, BGIOSGA012511, BGIOSGA019087, BGIOSGA004200, BGIOSGA002435, BGIOSGA035250, BGIOSGA010304, BGIOSGA019965,
BGIOSGA009536, BGIOSGA028150, BGIOSGA002519, BGIOSGA000213, BGIOSGA013796, BGIOSGA022559, BGIOSGA013979, BGIOSGA035360, BGIOSGA020920, BGIOSGA020156, BGIOSGA032659, BGIOSGA002217, BGIOSGA034580, BGIOSGA027093, BGIOSGA025230, BGIOSGA036599, BGIOSGA007017, BGIOSGA032611, BGIOSGA022680, BGIOSGA033053, BGIOSGA035828, BGIOSGA026664, BGIOSGA007310, BGIOSGA007141, BGIOSGA030718,
BGIOSGA006387, BGIOSGA026444, BGIOSGA014217, BGIOSGA017945, BGIOSGA015785, BGIOSGA039901, BGIOSGA031874, BGIOSGA028319, BGIOSGA003018, BGIOSGA002934, BGIOSGA023078, BGIOSGA026787, BGIOSGA019621, BGIOSGA005535, BGIOSGA018334, BGIOSGA033591, BGIOSGA027095, BGIOSGA032183, BGIOSGA028855, BGIOSGA010661, BGIOSGA034924, BGIOSGA016172, BGIOSGA002362, BGIOSGA016807, BGIOSGA007829,
BGIOSGA025392, BGIOSGA021902, BGIOSGA002615, BGIOSGA009787, BGIOSGA019889, BGIOSGA005182, BGIOSGA030849, BGIOSGA036421, BGIOSGA039147, BGIOSGA034417, BGIOSGA012425, BGIOSGA015700, BGIOSGA026730, BGIOSGA023670, BGIOSGA012575, BGIOSGA036737, BGIOSGA027830, BGIOSGA020884, BGIOSGA014032, BGIOSGA015753, BGIOSGA005793, BGIOSGA002096, BGIOSGA033793, BGIOSGA035925, BGIOSGA023140,
BGIOSGA011233, BGIOSGA027635, BGIOSGA006546, BGIOSGA008648, BGIOSGA012205, BGIOSGA028484, BGIOSGA032223, BGIOSGA020287, BGIOSGA040130, BGIOSGA005768, BGIOSGA018460, BGIOSGA005239, BGIOSGA013509, BGIOSGA012693, BGIOSGA007969, BGIOSGA025206, BGIOSGA000034, BGIOSGA028021, BGIOSGA021787, BGIOSGA013762, BGIOSGA025418, BGIOSGA002031, BGIOSGA012088, BGIOSGA012951, BGIOSGA025838,
BGIOSGA008185, BGIOSGA015135, BGIOSGA029230, BGIOSGA008314, BGIOSGA031399, BGIOSGA034816, BGIOSGA001227, BGIOSGA003764, BGIOSGA002992, BGIOSGA021977, BGIOSGA010390, BGIOSGA020531, BGIOSGA017220, BGIOSGA003347, BGIOSGA023546, BGIOSGA009690, BGIOSGA028242, BGIOSGA015106, BGIOSGA017207, BGIOSGA011401, BGIOSGA023763, BGIOSGA040673, BGIOSGA025339, BGIOSGA008123, BGIOSGA005294,
BGIOSGA026107, BGIOSGA018922, BGIOSGA010410, BGIOSGA008521, BGIOSGA005093, BGIOSGA018272, BGIOSGA023536, BGIOSGA000540, BGIOSGA000857, BGIOSGA029079, BGIOSGA034633, BGIOSGA006470, BGIOSGA024961, BGIOSGA013385, BGIOSGA003411, BGIOSGA034932, BGIOSGA036474, BGIOSGA027487, BGIOSGA018851, BGIOSGA033526, BGIOSGA002109, BGIOSGA026511, BGIOSGA035759, BGIOSGA024672, BGIOSGA027266,
BGIOSGA002634, BGIOSGA005191, BGIOSGA008864, BGIOSGA036801, BGIOSGA012183, BGIOSGA000127, BGIOSGA007731, BGIOSGA024934, BGIOSGA028454, BGIOSGA039839, BGIOSGA018416, BGIOSGA019071, BGIOSGA021050, BGIOSGA008260, BGIOSGA016706, BGIOSGA007580, BGIOSGA013166, BGIOSGA004932, BGIOSGA023230, BGIOSGA029895, BGIOSGA029311, BGIOSGA015211, BGIOSGA034255, BGIOSGA036478, BGIOSGA021956,
BGIOSGA022690, BGIOSGA027727, BGIOSGA005565, BGIOSGA023239, BGIOSGA004705, BGIOSGA025368, BGIOSGA027439, BGIOSGA012542, BGIOSGA019213, BGIOSGA001769, BGIOSGA003643, BGIOSGA038715, BGIOSGA024189, BGIOSGA023901, BGIOSGA007461, BGIOSGA024568, BGIOSGA020989, BGIOSGA007920, BGIOSGA004459, BGIOSGA027153, BGIOSGA030947, BGIOSGA003369, BGIOSGA026507, BGIOSGA017278, BGIOSGA013887,
BGIOSGA032968, BGIOSGA028393, BGIOSGA039459, BGIOSGA017523, BGIOSGA017688, BGIOSGA020574, BGIOSGA017498, BGIOSGA009012, BGIOSGA001417, BGIOSGA035824, BGIOSGA015805, BGIOSGA009213, BGIOSGA002847, BGIOSGA028024, BGIOSGA003622, BGIOSGA034582, BGIOSGA013942, BGIOSGA003523, BGIOSGA004398, BGIOSGA015306, BGIOSGA002647, BGIOSGA035887, BGIOSGA012838, BGIOSGA022099, BGIOSGA010480,
BGIOSGA008587, BGIOSGA039652, BGIOSGA023679, BGIOSGA020860, BGIOSGA013495, BGIOSGA025120, BGIOSGA014053, BGIOSGA003870, BGIOSGA015871, BGIOSGA017900, BGIOSGA005240, BGIOSGA019983, BGIOSGA018639, BGIOSGA024322, BGIOSGA018952, BGIOSGA011459, BGIOSGA019646, BGIOSGA036815, BGIOSGA025323, BGIOSGA024794, BGIOSGA028215, BGIOSGA021313, BGIOSGA033280, BGIOSGA021537, BGIOSGA034309,
BGIOSGA005996, BGIOSGA030855, BGIOSGA014168, BGIOSGA000844, BGIOSGA005471, BGIOSGA035808, BGIOSGA008281, BGIOSGA010292, BGIOSGA031313, BGIOSGA031200, BGIOSGA023666, BGIOSGA035708, BGIOSGA036311, BGIOSGA035458, BGIOSGA029088, BGIOSGA019288, BGIOSGA029546, BGIOSGA017094, BGIOSGA017259, BGIOSGA022695, BGIOSGA039753, BGIOSGA010150, BGIOSGA022879, BGIOSGA017147, BGIOSGA036710,
BGIOSGA009409, BGIOSGA019724, BGIOSGA008781, BGIOSGA029377, BGIOSGA000238, BGIOSGA000476, BGIOSGA007331, BGIOSGA003983, BGIOSGA035449, BGIOSGA016384, BGIOSGA027841, BGIOSGA013443, BGIOSGA008882, BGIOSGA028678, BGIOSGA020486, BGIOSGA023160, BGIOSGA008793, BGIOSGA037236, BGIOSGA028374, BGIOSGA035074, BGIOSGA009359, BGIOSGA028241, BGIOSGA001865, BGIOSGA001116, BGIOSGA009251,
BGIOSGA003312, BGIOSGA001855, BGIOSGA003096, BGIOSGA003922, BGIOSGA024552, BGIOSGA036884, BGIOSGA006608, BGIOSGA032587, BGIOSGA000961, BGIOSGA024745, BGIOSGA031553, BGIOSGA004827, BGIOSGA003015, BGIOSGA020928, BGIOSGA019209, BGIOSGA030546, BGIOSGA022833, BGIOSGA021038, BGIOSGA005074, BGIOSGA037091, BGIOSGA005726, BGIOSGA023909, BGIOSGA026142, BGIOSGA007037, BGIOSGA021209,
BGIOSGA028969, BGIOSGA014240, BGIOSGA031075, BGIOSGA009375, BGIOSGA029452, BGIOSGA021896, BGIOSGA019873, BGIOSGA035745, BGIOSGA034813, BGIOSGA035650, BGIOSGA021764, BGIOSGA034589, BGIOSGA001185, BGIOSGA002335, BGIOSGA010569, BGIOSGA023277, BGIOSGA006800, BGIOSGA030751, BGIOSGA037081, BGIOSGA018989, BGIOSGA009397, BGIOSGA020813, BGIOSGA024461, BGIOSGA025259, BGIOSGA033983,
BGIOSGA023034, BGIOSGA019510, BGIOSGA009636, BGIOSGA001484, BGIOSGA017023, BGIOSGA013451, BGIOSGA019138, BGIOSGA031675, BGIOSGA013792, BGIOSGA038810, BGIOSGA022131, BGIOSGA025718, BGIOSGA005874, BGIOSGA035933, BGIOSGA039870, BGIOSGA011934, BGIOSGA013357, BGIOSGA024151, BGIOSGA014631, BGIOSGA003993, BGIOSGA039713, BGIOSGA024064, BGIOSGA008555, BGIOSGA019075, BGIOSGA014486,
BGIOSGA033856, BGIOSGA005192, BGIOSGA021954, BGIOSGA017468, BGIOSGA028226, BGIOSGA019663, BGIOSGA027579, BGIOSGA038145, BGIOSGA034548, BGIOSGA003393, BGIOSGA015476, BGIOSGA025211, BGIOSGA018831, BGIOSGA009705, BGIOSGA021197, BGIOSGA019929, BGIOSGA016303, BGIOSGA005605, BGIOSGA032590, BGIOSGA020136, BGIOSGA028543, BGIOSGA034913, BGIOSGA023259, BGIOSGA009361, BGIOSGA026743,
BGIOSGA011889, BGIOSGA008093, BGIOSGA033525, BGIOSGA022020, BGIOSGA007152, BGIOSGA020656, BGIOSGA021409, BGIOSGA017396, BGIOSGA004251, BGIOSGA005081, BGIOSGA036724, BGIOSGA008035, BGIOSGA035185, BGIOSGA013524, BGIOSGA013306, BGIOSGA002191, BGIOSGA031138, BGIOSGA033608, BGIOSGA021427, BGIOSGA024591, BGIOSGA033473, BGIOSGA026330, BGIOSGA000950, BGIOSGA007045, BGIOSGA005497,
BGIOSGA023421, BGIOSGA001830, BGIOSGA018108, BGIOSGA039270, BGIOSGA017428, BGIOSGA029428, BGIOSGA024955, BGIOSGA003829, BGIOSGA021514, BGIOSGA008788, BGIOSGA021829, BGIOSGA004054, BGIOSGA003964, BGIOSGA001785, BGIOSGA012483, BGIOSGA037978, BGIOSGA001060, BGIOSGA000162, BGIOSGA006432, BGIOSGA004765, BGIOSGA022740, BGIOSGA002532, BGIOSGA009667, BGIOSGA020985, BGIOSGA017400,
BGIOSGA008979, BGIOSGA006759, BGIOSGA032478, BGIOSGA020294, BGIOSGA020566, BGIOSGA027723, BGIOSGA019064, BGIOSGA020678, BGIOSGA006140, BGIOSGA007982, BGIOSGA027678, BGIOSGA040255, BGIOSGA015178, BGIOSGA006505, BGIOSGA014364, BGIOSGA019714, BGIOSGA020301, BGIOSGA030744, BGIOSGA023653, BGIOSGA018806, BGIOSGA020888, BGIOSGA028552, BGIOSGA021349, BGIOSGA004955, BGIOSGA032622,
BGIOSGA037203, BGIOSGA028073, BGIOSGA039686, BGIOSGA038610, BGIOSGA031166, BGIOSGA023050, BGIOSGA037743, BGIOSGA015104, BGIOSGA032464, BGIOSGA006019, BGIOSGA026266, BGIOSGA009523, BGIOSGA021997, BGIOSGA032268, BGIOSGA021440, BGIOSGA023626, BGIOSGA003737, BGIOSGA028751, BGIOSGA006703, BGIOSGA020161, BGIOSGA033088, BGIOSGA015136, BGIOSGA029494, BGIOSGA021736, BGIOSGA022894,
BGIOSGA036714, BGIOSGA013358, BGIOSGA037749, BGIOSGA002483, BGIOSGA005382, BGIOSGA016057, BGIOSGA026495, BGIOSGA040676, BGIOSGA017199, BGIOSGA006806, BGIOSGA010688, BGIOSGA031156, BGIOSGA001699, BGIOSGA037005, BGIOSGA020406, BGIOSGA029698, BGIOSGA023435, BGIOSGA015888, BGIOSGA031254, BGIOSGA005278, BGIOSGA035813, BGIOSGA027616, BGIOSGA036875, BGIOSGA029078, BGIOSGA022303,
BGIOSGA023071, BGIOSGA032783, BGIOSGA001460, BGIOSGA020307, BGIOSGA035523, BGIOSGA005969, BGIOSGA022398, BGIOSGA003380, BGIOSGA009077, BGIOSGA009227, BGIOSGA015196, BGIOSGA005064, BGIOSGA006691, BGIOSGA013696, BGIOSGA006166, BGIOSGA035009, BGIOSGA026615, BGIOSGA009648, BGIOSGA034958, BGIOSGA002526, BGIOSGA026529, BGIOSGA001257, BGIOSGA037388, BGIOSGA022153, BGIOSGA020734,
BGIOSGA040643, BGIOSGA029074, BGIOSGA029225, BGIOSGA025614, BGIOSGA019114, BGIOSGA033850, BGIOSGA036777, BGIOSGA003803, BGIOSGA007676, BGIOSGA008083, BGIOSGA035097, BGIOSGA019496, BGIOSGA015311, BGIOSGA034829, BGIOSGA020950, BGIOSGA012515, BGIOSGA028258, BGIOSGA008636, BGIOSGA007490, BGIOSGA007691, BGIOSGA017820, BGIOSGA026687, BGIOSGA022118, BGIOSGA009401, BGIOSGA029741,
BGIOSGA017297, BGIOSGA019016, BGIOSGA004919, BGIOSGA037467, BGIOSGA021785, BGIOSGA002546, BGIOSGA037712, BGIOSGA000286, BGIOSGA003094, BGIOSGA002401, BGIOSGA033665, BGIOSGA010299, BGIOSGA030948, BGIOSGA030544, BGIOSGA021331, BGIOSGA013962, BGIOSGA015803, BGIOSGA014460, BGIOSGA015449, BGIOSGA031155, BGIOSGA012862, BGIOSGA035948, BGIOSGA015204, BGIOSGA002698, BGIOSGA036802,
BGIOSGA010519, BGIOSGA015707, BGIOSGA015112, BGIOSGA034137, BGIOSGA000227, BGIOSGA027183, BGIOSGA016443, BGIOSGA016614, BGIOSGA030826, BGIOSGA033792, BGIOSGA001603, BGIOSGA028102, BGIOSGA004518, BGIOSGA034541, BGIOSGA027393, BGIOSGA008109, BGIOSGA031460, BGIOSGA001570, BGIOSGA034812, BGIOSGA036911, BGIOSGA025057, BGIOSGA002415, BGIOSGA036730, BGIOSGA012572, BGIOSGA025264,
BGIOSGA024675, BGIOSGA033043, BGIOSGA022645, BGIOSGA023250, BGIOSGA017290, BGIOSGA027640, BGIOSGA012149, BGIOSGA007127, BGIOSGA003613, BGIOSGA013223, BGIOSGA009242, BGIOSGA035273, BGIOSGA023730, BGIOSGA023494, BGIOSGA027213, BGIOSGA020563, BGIOSGA023104, BGIOSGA024927, BGIOSGA019053, BGIOSGA033828, BGIOSGA015090, BGIOSGA036281, BGIOSGA003074, BGIOSGA005681, BGIOSGA024872,
BGIOSGA004385, BGIOSGA001542, BGIOSGA010956, BGIOSGA014273, BGIOSGA032113, BGIOSGA031016, BGIOSGA019855, BGIOSGA019445, BGIOSGA017062, BGIOSGA013131, BGIOSGA003350, BGIOSGA004792, BGIOSGA025477, BGIOSGA027477, BGIOSGA020811, BGIOSGA023974, BGIOSGA034313, BGIOSGA021498, BGIOSGA030330, BGIOSGA004346, BGIOSGA005037, BGIOSGA035130, BGIOSGA031055, BGIOSGA012063, BGIOSGA019375,
BGIOSGA015175, BGIOSGA000414, BGIOSGA023555, BGIOSGA003565, BGIOSGA016379, BGIOSGA003071, BGIOSGA004139, BGIOSGA021561, BGIOSGA011152, BGIOSGA025943, BGIOSGA027363, BGIOSGA008386, BGIOSGA035654, BGIOSGA039605, BGIOSGA009321, BGIOSGA009171, BGIOSGA005640, BGIOSGA031498, BGIOSGA019879, BGIOSGA007571, BGIOSGA010497, BGIOSGA000810, BGIOSGA019405, BGIOSGA006666, BGIOSGA011011,
BGIOSGA018965, BGIOSGA028085, BGIOSGA020591, BGIOSGA024807, BGIOSGA033787, BGIOSGA005049, BGIOSGA001555, BGIOSGA032630, BGIOSGA011397, BGIOSGA039672, BGIOSGA034768, BGIOSGA007156, BGIOSGA037741, BGIOSGA012349, BGIOSGA028342, BGIOSGA023481, BGIOSGA026419, BGIOSGA033664, BGIOSGA009074, BGIOSGA030274, BGIOSGA009748, BGIOSGA002189, BGIOSGA031464, BGIOSGA036175, BGIOSGA027321,
BGIOSGA020749, BGIOSGA037750, BGIOSGA024716, BGIOSGA015079, BGIOSGA028739, BGIOSGA007918, BGIOSGA023036, BGIOSGA033874, BGIOSGA002535, BGIOSGA030698, BGIOSGA018721, BGIOSGA009913, BGIOSGA017398, BGIOSGA012832, BGIOSGA009435, BGIOSGA015025, BGIOSGA023669, BGIOSGA000435, BGIOSGA018878, BGIOSGA027016, BGIOSGA017901, BGIOSGA020754, BGIOSGA011246, BGIOSGA020150, BGIOSGA037790,
BGIOSGA001882, BGIOSGA034455, BGIOSGA007734, BGIOSGA037977, BGIOSGA036103, BGIOSGA036888, BGIOSGA037636, BGIOSGA012358, BGIOSGA022224, BGIOSGA005251, BGIOSGA011229, BGIOSGA026539, BGIOSGA003617, BGIOSGA007300, BGIOSGA019779, BGIOSGA016236, BGIOSGA038952, BGIOSGA036712, BGIOSGA001962, BGIOSGA010825, BGIOSGA004660, BGIOSGA019953, BGIOSGA022756, BGIOSGA015506, BGIOSGA020128,
BGIOSGA029017, BGIOSGA019157, BGIOSGA016252, BGIOSGA012471, BGIOSGA037330, BGIOSGA037528, BGIOSGA004248, BGIOSGA038320, BGIOSGA005825, BGIOSGA025591, BGIOSGA033008, BGIOSGA014119, BGIOSGA019473, BGIOSGA009413, BGIOSGA010389, BGIOSGA029893, BGIOSGA020704, BGIOSGA026293, BGIOSGA028730, BGIOSGA002975, BGIOSGA005542, BGIOSGA033245, BGIOSGA009610, BGIOSGA024132, BGIOSGA002364,
BGIOSGA010172, BGIOSGA001467, BGIOSGA013983, BGIOSGA037720, BGIOSGA017091, BGIOSGA037263, BGIOSGA009091, BGIOSGA034745, BGIOSGA029176, BGIOSGA018118, BGIOSGA028531, BGIOSGA024492, BGIOSGA018559, BGIOSGA018102, BGIOSGA039756, BGIOSGA031921, BGIOSGA026844, BGIOSGA003690, BGIOSGA002665, BGIOSGA037329, BGIOSGA012318, BGIOSGA011527, BGIOSGA007167, BGIOSGA038122, BGIOSGA020819,
BGIOSGA013598, BGIOSGA017527, BGIOSGA013086, BGIOSGA008129, BGIOSGA019219, BGIOSGA016671, BGIOSGA032641, BGIOSGA033250, BGIOSGA002399, BGIOSGA026775, BGIOSGA035181, BGIOSGA029399, BGIOSGA037431, BGIOSGA000367, BGIOSGA007291, BGIOSGA017012, BGIOSGA018175, BGIOSGA029579, BGIOSGA019362, BGIOSGA024806, BGIOSGA005828, BGIOSGA032376, BGIOSGA015482, BGIOSGA036010, BGIOSGA014807,
BGIOSGA020786, BGIOSGA014289, BGIOSGA029456, BGIOSGA025492, BGIOSGA010140, BGIOSGA032764, BGIOSGA000124, BGIOSGA034902, BGIOSGA034675, BGIOSGA018770, BGIOSGA018092, BGIOSGA022666, BGIOSGA002433, BGIOSGA029790, BGIOSGA015335, BGIOSGA009898, BGIOSGA005696, BGIOSGA004317, BGIOSGA010625, BGIOSGA037379, BGIOSGA038472, BGIOSGA029022, BGIOSGA003163, BGIOSGA026958, BGIOSGA011081,
BGIOSGA030665, BGIOSGA016070, BGIOSGA035999, BGIOSGA036265, BGIOSGA022761, BGIOSGA021519, BGIOSGA020431, BGIOSGA022104, BGIOSGA019451, BGIOSGA007321, BGIOSGA013587, BGIOSGA035715, BGIOSGA027100, BGIOSGA029881, BGIOSGA021186, BGIOSGA029571, BGIOSGA037364, BGIOSGA002550, BGIOSGA029726, BGIOSGA022236, BGIOSGA024982, BGIOSGA013182, BGIOSGA034215, BGIOSGA010414, BGIOSGA034179,
BGIOSGA001269, BGIOSGA015651, BGIOSGA014454, BGIOSGA014933, BGIOSGA003507, BGIOSGA028430, BGIOSGA027747, BGIOSGA018229, BGIOSGA021282, BGIOSGA017275, BGIOSGA014780, BGIOSGA015540, BGIOSGA022804, BGIOSGA037755, BGIOSGA002834, BGIOSGA022768, BGIOSGA022529, BGIOSGA033323, BGIOSGA025144, BGIOSGA020257, BGIOSGA003275, BGIOSGA037050, BGIOSGA024462, BGIOSGA013787, BGIOSGA020074,
BGIOSGA036850, BGIOSGA015617, BGIOSGA013444, BGIOSGA025111, BGIOSGA031125, BGIOSGA024006, BGIOSGA025237, BGIOSGA030513, BGIOSGA040088, BGIOSGA011023, BGIOSGA027772, BGIOSGA010778, BGIOSGA024050, BGIOSGA012131, BGIOSGA034560, BGIOSGA019349, BGIOSGA030998, BGIOSGA012142, BGIOSGA038560, BGIOSGA026066, BGIOSGA009832, BGIOSGA018884, BGIOSGA036738, BGIOSGA023145, BGIOSGA007242,
BGIOSGA019658, BGIOSGA033118, BGIOSGA006456, BGIOSGA026352, BGIOSGA027733, BGIOSGA034224, BGIOSGA035830, BGIOSGA017163, BGIOSGA031549, BGIOSGA037675, BGIOSGA024103, BGIOSGA034587, BGIOSGA023427, BGIOSGA031322, BGIOSGA007417, BGIOSGA036693, BGIOSGA005069, BGIOSGA019457, BGIOSGA005747, BGIOSGA027796, BGIOSGA018428, BGIOSGA000428, BGIOSGA033384, BGIOSGA022909, BGIOSGA011592,
BGIOSGA030352, BGIOSGA027629, BGIOSGA029852, BGIOSGA024963, BGIOSGA015821, BGIOSGA010493, BGIOSGA034159, BGIOSGA032296, BGIOSGA026240, BGIOSGA005553, BGIOSGA018621, BGIOSGA038866, BGIOSGA034998, BGIOSGA001778, BGIOSGA023921, BGIOSGA037452, BGIOSGA039124, BGIOSGA005256, BGIOSGA009806, BGIOSGA027828, BGIOSGA023328, BGIOSGA033365, BGIOSGA010523, BGIOSGA016173, BGIOSGA023665,
BGIOSGA000036, BGIOSGA014096, BGIOSGA006113, BGIOSGA008337, BGIOSGA034678, BGIOSGA027813, BGIOSGA025320, BGIOSGA006661, BGIOSGA029350, BGIOSGA036775, BGIOSGA007305, BGIOSGA009827, BGIOSGA018386, BGIOSGA025808, BGIOSGA009442, BGIOSGA020941, BGIOSGA008566, BGIOSGA021705, BGIOSGA024891, BGIOSGA018011, BGIOSGA006246, BGIOSGA021583, BGIOSGA032633, BGIOSGA003051, BGIOSGA028965,
BGIOSGA038182, BGIOSGA016178, BGIOSGA014687, BGIOSGA031851, BGIOSGA014605, BGIOSGA010312, BGIOSGA025973, BGIOSGA034489, BGIOSGA019399, BGIOSGA029114, BGIOSGA013752, BGIOSGA021319, BGIOSGA021817, BGIOSGA030535, BGIOSGA032592, BGIOSGA026683, BGIOSGA002823, BGIOSGA030024, BGIOSGA021171, BGIOSGA017403, BGIOSGA003677, BGIOSGA022202, BGIOSGA016775, BGIOSGA011344, BGIOSGA003213,
BGIOSGA027688, BGIOSGA014528, BGIOSGA038231, BGIOSGA023077, BGIOSGA024826, BGIOSGA010021, BGIOSGA027526, BGIOSGA026686, BGIOSGA034398, BGIOSGA008156, BGIOSGA006797, BGIOSGA035764, BGIOSGA004344, BGIOSGA020572, BGIOSGA006823, BGIOSGA018602, BGIOSGA033695, BGIOSGA010182, BGIOSGA017598, BGIOSGA031180, BGIOSGA034427, BGIOSGA040690, BGIOSGA019734, BGIOSGA037307, BGIOSGA033116,
BGIOSGA024789, BGIOSGA002032, BGIOSGA015084, BGIOSGA031153, BGIOSGA000430, BGIOSGA038852, BGIOSGA001615, BGIOSGA032840, BGIOSGA020327, BGIOSGA019060, BGIOSGA039943, BGIOSGA012911, BGIOSGA009389, BGIOSGA011400, BGIOSGA035048, BGIOSGA023599, BGIOSGA021086, BGIOSGA006953, BGIOSGA031952, BGIOSGA033127, BGIOSGA022018, BGIOSGA012481, BGIOSGA027709, BGIOSGA037901, BGIOSGA034392,
BGIOSGA011623, BGIOSGA028847, BGIOSGA028401, BGIOSGA023114, BGIOSGA030618, BGIOSGA008243, BGIOSGA035128, BGIOSGA020698, BGIOSGA023800, BGIOSGA012994, BGIOSGA005276, BGIOSGA026155, BGIOSGA019120, BGIOSGA033614, BGIOSGA013749, BGIOSGA015860, BGIOSGA028142, BGIOSGA026168, BGIOSGA029671, BGIOSGA004786, BGIOSGA024972, BGIOSGA016409, BGIOSGA024583, BGIOSGA039441, BGIOSGA016969,
BGIOSGA004058, BGIOSGA030067, BGIOSGA022806, BGIOSGA018289, BGIOSGA026149, BGIOSGA020382, BGIOSGA003385, BGIOSGA037920, BGIOSGA001767, BGIOSGA040509, BGIOSGA026333, BGIOSGA025499, BGIOSGA033762, BGIOSGA010175, BGIOSGA000770, BGIOSGA013817, BGIOSGA009328, BGIOSGA001561, BGIOSGA029632, BGIOSGA006047, BGIOSGA034990, BGIOSGA016598, BGIOSGA039641, BGIOSGA014585, BGIOSGA015993,
BGIOSGA024943, BGIOSGA032283, BGIOSGA027274, BGIOSGA034077, BGIOSGA027531, BGIOSGA038719, BGIOSGA028034, BGIOSGA008128, BGIOSGA014029, BGIOSGA019991, BGIOSGA005125, BGIOSGA005600, BGIOSGA033186, BGIOSGA035600, BGIOSGA032680, BGIOSGA031373, BGIOSGA010868, BGIOSGA018221, BGIOSGA028231, BGIOSGA024149, BGIOSGA019218, BGIOSGA034834, BGIOSGA003090, BGIOSGA035356, BGIOSGA034073,
BGIOSGA002575, BGIOSGA028048, BGIOSGA020507, BGIOSGA039263, BGIOSGA037830, BGIOSGA009334, BGIOSGA015385, BGIOSGA029978, BGIOSGA018216, BGIOSGA039481, BGIOSGA018270, BGIOSGA020592, BGIOSGA014061, BGIOSGA024374, BGIOSGA023556, BGIOSGA010611, BGIOSGA031618, BGIOSGA032341, BGIOSGA035427, BGIOSGA036762, BGIOSGA034503, BGIOSGA006299, BGIOSGA007006, BGIOSGA025905, BGIOSGA009452,
BGIOSGA039233, BGIOSGA009440, BGIOSGA001080, BGIOSGA004929, BGIOSGA024081, BGIOSGA013813, BGIOSGA034315, BGIOSGA020209, BGIOSGA024390, BGIOSGA023374, BGIOSGA003515, BGIOSGA035329, BGIOSGA015954, BGIOSGA019000, BGIOSGA008048, BGIOSGA006927, BGIOSGA031709, BGIOSGA025029, BGIOSGA011566, BGIOSGA006987, BGIOSGA023490, BGIOSGA018008, BGIOSGA022140, BGIOSGA040523, BGIOSGA011093,
BGIOSGA012992, BGIOSGA009504, BGIOSGA016104, BGIOSGA006237, BGIOSGA019433, BGIOSGA038630, BGIOSGA027102, BGIOSGA030014, BGIOSGA012454, BGIOSGA036704, BGIOSGA031560, BGIOSGA017627, BGIOSGA003107, BGIOSGA010957, BGIOSGA013676, BGIOSGA023324, BGIOSGA030569, BGIOSGA016634, BGIOSGA006818, BGIOSGA022299, BGIOSGA031318, BGIOSGA037523, BGIOSGA027462, BGIOSGA039211, BGIOSGA019426,
BGIOSGA015855, BGIOSGA017837, BGIOSGA023236, BGIOSGA040301, BGIOSGA030307, BGIOSGA022069, BGIOSGA012478, BGIOSGA019054, BGIOSGA032953, BGIOSGA016062, BGIOSGA007670, BGIOSGA015018, BGIOSGA021991, BGIOSGA021606, BGIOSGA037884, BGIOSGA022269, BGIOSGA034601, BGIOSGA008707, BGIOSGA008865, BGIOSGA033845, BGIOSGA035661, BGIOSGA022063, BGIOSGA011796, BGIOSGA011693, BGIOSGA013151,
BGIOSGA023933, BGIOSGA025162, BGIOSGA025278, BGIOSGA015527, BGIOSGA021286, BGIOSGA011916, BGIOSGA002137, BGIOSGA006714, BGIOSGA023568, BGIOSGA008425, BGIOSGA034087, BGIOSGA015377, BGIOSGA035411, BGIOSGA009903, BGIOSGA010860, BGIOSGA015711, BGIOSGA027041, BGIOSGA025249, BGIOSGA001912, BGIOSGA036882, BGIOSGA021767, BGIOSGA003529, BGIOSGA009658, BGIOSGA023597, BGIOSGA028453,
BGIOSGA008371, BGIOSGA028092, BGIOSGA003719, BGIOSGA019315, BGIOSGA027571, BGIOSGA012686, BGIOSGA002361, BGIOSGA036271, BGIOSGA003250, BGIOSGA033306, BGIOSGA020772, BGIOSGA025566, BGIOSGA018055, BGIOSGA035442, BGIOSGA036050, BGIOSGA017008, BGIOSGA033502, BGIOSGA032286, BGIOSGA034079, BGIOSGA009680, BGIOSGA007595, BGIOSGA035875, BGIOSGA029220, BGIOSGA020894, BGIOSGA009527,
BGIOSGA040465, BGIOSGA013549, BGIOSGA003053, BGIOSGA036465, BGIOSGA025852, BGIOSGA021643, BGIOSGA022407, BGIOSGA023681, BGIOSGA022478, BGIOSGA020071, BGIOSGA034854, BGIOSGA005746, BGIOSGA017752, BGIOSGA019447, BGIOSGA017886, BGIOSGA029243, BGIOSGA014205, BGIOSGA020167, BGIOSGA040422, BGIOSGA038264, BGIOSGA013760, BGIOSGA011771, BGIOSGA040046, BGIOSGA011320, BGIOSGA024737,
BGIOSGA006847, BGIOSGA027990, BGIOSGA018643, BGIOSGA032079, BGIOSGA028320, BGIOSGA021411, BGIOSGA007235, BGIOSGA028325, BGIOSGA009880, BGIOSGA033324, BGIOSGA035756, BGIOSGA002630, BGIOSGA021466, BGIOSGA030084, BGIOSGA023193, BGIOSGA036974, BGIOSGA005227, BGIOSGA011624, BGIOSGA024762, BGIOSGA020518, BGIOSGA013714, BGIOSGA034631, BGIOSGA000567, BGIOSGA031597, BGIOSGA014762,
BGIOSGA014932, BGIOSGA021965, BGIOSGA020493, BGIOSGA033392, BGIOSGA019710, BGIOSGA029962, BGIOSGA022411, BGIOSGA033646, BGIOSGA013392, BGIOSGA030186, BGIOSGA029867, BGIOSGA003890, BGIOSGA035869, BGIOSGA012096, BGIOSGA013460, BGIOSGA040507, BGIOSGA019274, BGIOSGA023311, BGIOSGA007912, BGIOSGA023739, BGIOSGA030577, BGIOSGA035560, BGIOSGA033957, BGIOSGA007763, BGIOSGA020509,
BGIOSGA005868, BGIOSGA000933, BGIOSGA027366, BGIOSGA040496, BGIOSGA036671, BGIOSGA003302, BGIOSGA021071, BGIOSGA014302, BGIOSGA019038, BGIOSGA021820, BGIOSGA023648, BGIOSGA029368, BGIOSGA030599, BGIOSGA023615, BGIOSGA040197, BGIOSGA037028, BGIOSGA000236, BGIOSGA004072, BGIOSGA014643, BGIOSGA001448, BGIOSGA019434, BGIOSGA017849, BGIOSGA000711, BGIOSGA007303, BGIOSGA026897,
BGIOSGA039120, BGIOSGA019550, BGIOSGA010076, BGIOSGA033524, BGIOSGA007404, BGIOSGA007377, BGIOSGA018401, BGIOSGA027146, BGIOSGA033594, BGIOSGA015772, BGIOSGA018891, BGIOSGA029244, BGIOSGA036212, BGIOSGA029492, BGIOSGA015574, BGIOSGA011740, BGIOSGA038846, BGIOSGA016896, BGIOSGA036032, BGIOSGA016854, BGIOSGA025362, BGIOSGA017136, BGIOSGA012796, BGIOSGA026192, BGIOSGA034608
